UDP-alpha-D-glucuronate biosynthesis in Streptomyces subrutilus

Class: Nucleotide-sugar biosynthesis. Proteins placed by automatic annotation (unreviewed entries).

Sub-pathway: UDP-alpha-D-glucuronate from UDP-alpha-D-glucose
Step 1 of 1: UDP-glucose 6-dehydrogenase (EC 1.1.1.22). Genes: BGK67_13740 (A0A1E5PRV3), CP968_20230 (A0A5P2UUA5)
  UDP-alpha-D-glucose + 2 NAD(+) + H2O = UDP-alpha-D-glucuronate + 2 NADH + 3 H(+) [RHEA:23596]
